Tyrosine, Tryptophan, and Phenylalanine Metabolism in Chitinophaga arvensicola DSM 3695
Subsystem of EMBL GEMs Chitinophaga arvensicola DSM 3695, a genome-scale metabolic model of Chitinophaga arvensicola DSM 3695. It holds 19 reactions and 27 genes.
The model file names no subsystems; reactions are grouped by the subsystem or pathway that their identifiers have in BiGG, VMH, KEGG or MetaCyc, so a group may be only a fragment of its pathway.

- D-Erythrose 4-phosphate + H2O + Phosphoenolpyruvate -> 2-Dehydro-3-deoxy-D-arabino-heptonate 7-phosphate + Phosphate in the cytosol. 3-deoxy-D-arabino-heptulosonate 7-phosphate synthetase (EC 2.5.1.54), encoded by WP_089904447.1.
- 2-Dehydro-3-deoxy-D-arabino-heptonate 7-phosphate -> 3-Dehydroquinate + Phosphate in the cytosol. 3-dehydroquinate synthase (EC 4.2.3.4), encoded by WP_089892391.1 or WP_089900949.1 or WP_089902376.1.
- 3-Dehydroquinate -> 3-Dehydroshikimate + H2O in the cytosol. 3-dehydroquinate dehydratase, irreversible (EC 4.2.1.10), encoded by WP_089894847.1.
- 3-Dehydroshikimate + H+ + NADPH <-> NADP+ + Shikimate in the cytosol. Shikimate dehydrogenase (EC 1.1.1.282), encoded by WP_089903096.1.
- ATP + Shikimate -> ADP + H+ + Shikimate 5-phosphate in the cytosol. Shikimate kinase (EC 2.7.1.71), encoded by WP_089900949.1.
- Phosphoenolpyruvate + Shikimate 5-phosphate <-> 5-O-(1-Carboxyvinyl)-3-phosphoshikimate + Phosphate in the cytosol. 3-phosphoshikimate 1-carboxyvinyltransferase (EC 2.5.1.19), encoded by WP_089902373.1.
- 5-O-(1-Carboxyvinyl)-3-phosphoshikimate -> Chorismate + Phosphate in the cytosol. Chorismate synthase (EC 4.2.3.5), encoded by WP_089902370.1.
- Chorismate + L-Glutamine -> Anthranilate + L-Glutamate + H+ + Pyruvate in the cytosol. Anthranilate synthase (EC 4.1.3.27), encoded by WP_089894556.1 or WP_089902694.1 or WP_089902699.1 or (WP_089902697.1 and WP_089902699.1).
- Anthranilate + 5-Phospho-alpha-D-ribose 1-diphosphate -> Diphosphate + N-(5-Phospho-D-ribosyl)anthranilate in the cytosol. Anthranilate phosphoribosyltransferase (EC 2.4.2.18), encoded by WP_089902694.1 or WP_089902699.1.
- N-(5-Phospho-D-ribosyl)anthranilate -> 1-(2-Carboxyphenylamino)-1-deoxy-D-ribulose 5-phosphate in the cytosol. Phosphoribosylanthranilate isomerase (irreversible) (EC 5.3.1.24), encoded by WP_089902688.1.
- 1-(2-Carboxyphenylamino)-1-deoxy-D-ribulose 5-phosphate + H+ -> C'-(3-Indolyl)-glycerol 3-phosphate + CO2 + H2O in the cytosol. Indole-3-glycerol-phosphate synthase (EC 4.1.1.48), encoded by WP_089902691.1.
- C'-(3-Indolyl)-glycerol 3-phosphate + L-Serine -> Glyceraldehyde 3-phosphate + H2O + L-Tryptophan in the cytosol. Tryptophan synthase (indoleglycerol phosphate) (EC 4.2.1.20), encoded by WP_089902682.1 or (WP_089902682.1 and WP_089902685.1).
- C'-(3-Indolyl)-glycerol 3-phosphate -> Glyceraldehyde 3-phosphate + Indole in the cytosol. Tryptophan synthase (indoleglycerol phosphate) (EC 4.2.1.20), encoded by WP_089902682.1.
- Indole + L-Serine -> H2O + L-Tryptophan in the cytosol. Tryptophan synthase (indole) (EC 4.2.1.20), encoded by WP_089902685.1.
- 2-Oxoglutarate + L-Phenylalanine <-> L-Glutamate + Phenylpyruvate in the cytosol. Phenylalanine transaminase (EC 2.6.1.9), encoded by WP_089890437.1 or WP_089897911.1 or WP_089900223.1 or WP_089900344.1 or WP_089900346.1 or WP_089900906.1 or WP_089902382.1 or WP_089902446.1.
- 2-Oxoglutarate + L-Tyrosine <-> 3-(4-Hydroxyphenyl)pyruvate + L-Glutamate in the cytosol. Tyrosine transaminase (EC 2.6.1.1, 2.6.1.5, 2.6.1.57), encoded by WP_089890437.1 or WP_089897911.1 or WP_089900346.1 or WP_089900906.1 or WP_089902382.1.
- Chorismate -> Prephenate in the cytosol. Chorismate mutase (EC 5.4.99.5), encoded by WP_089898068.1 or WP_089902384.1 or WP_089904447.1.
- NAD+ + Prephenate -> 3-(4-Hydroxyphenyl)pyruvate + CO2 + NADH in the cytosol. Prephenate dehydrogenase (EC 1.3.1.12), encoded by WP_089898068.1 or WP_089902377.1.
- H+ + Prephenate -> CO2 + H2O + Phenylpyruvate in the cytosol. Prephenate dehydratase (EC 4.2.1.91), encoded by WP_089902384.1.